L-proline degradation into L-glutamate in Croceitalea dokdonensis DOKDO 023

Class: Amino-acid degradation. Proteins placed by automatic annotation (unreviewed entries).

Sub-pathway: L-glutamate from L-proline
Step 2 of 2: L-glutamate gamma-semialdehyde dehydrogenase (EC 1.2.1.88). Genes: I595_3605 (A0A0P7A1P6)
  L-glutamate 5-semialdehyde + NAD(+) + H2O = L-glutamate + NADH + 2 H(+) [RHEA:30235]
